Pyridoxal 5'-phosphate salvage in Heterobasidion irregulare TC 32-1

Class: Cofactor metabolism. Proteins placed by automatic annotation (unreviewed entries).

Other members. Genes: HETIRDRAFT_475078 (W4K8F9)
